Organism: Pichia membranifaciens NRRL Y-2026. Proteins placed by automatic annotation (unreviewed entries).

Sub-pathway: L-arginine from L-ornithine and carbamoyl phosphate
Step 3 of 3: argininosuccinate lyase (EC 4.3.2.1). Genes: PICMEDRAFT_70648 (A0A1E3NSM2)
  2-(N(omega)-L-arginino)succinate = fumarate + L-arginine [RHEA:24020]

Sub-pathway: N(2)-acetyl-L-ornithine from L-glutamate
Step 1 of 4: amino-acid N-acetyltransferase (EC 2.3.1.1). Genes: PICMEDRAFT_10144 (A0A1E3NNL6)
  L-glutamate + acetyl-CoA = N-acetyl-L-glutamate + CoA + H(+) [RHEA:24292]

Not placed at a step:
Other members. Genes: PICMEDRAFT_18351 (A0A1E3NE91), PICMEDRAFT_16857 (A0A1E3NHI2), PICMEDRAFT_16121 (A0A1E3NJ84)

Pathway: L-arginine biosynthesis (amino-acid biosynthesis) in Pichia membranifaciens NRRL Y-2026.
